Transition from vegetative to reproductive shoot apical meristem

Organism: Brassica juncea
Source: Plant Reactome R-BJU-8934257; GO: inflorescence development (GO:0010229)

Inferred computationally, by protein orthology, from the curated rice pathway; names of forms and residue numbers follow that pathway's proteins.

Parent pathway: Inflorescence development

Steps (the source gives no order):

Reaction 1: Translocation of Hd3a:14-3-3 tetramer
Inputs: Hd3a:GF14C heterotetramer [cytosol]
Outputs: Hd3a:14-3-3 tetramer [nucleoplasm]
Where:
  Hd3a:GF14C heterotetramer = complex of 2 Homologues of 14-3-3 (LOC_Os02g36974), 2 Ghost homologue of Hd3a
  Homologues of 14-3-3 (LOC_Os02g36974) = any of BjuB05g21670S, BjuA03g30150S, BjuB06g07210S, BjuB08g25590S, BjuB07g28920S, BjuA04g09570S, BjuB01g32520S, BjuA07g16720S, BjuB02g30240S
  Hd3a:14-3-3 tetramer = complex of 2 Ghost homologue of Hd3a, 2 Homologues of GF14C
  Homologues of GF14C = any of BjuB05g21670S, BjuA03g30150S, BjuB06g07210S, BjuB08g25590S, BjuB07g28920S, BjuA04g09570S, BjuB01g32520S, BjuA07g16720S, BjuB02g30240S

Reaction 2: Translocation of RFT1:14-3-3 tetramer
Inputs: RFT1:14-3-3 tetramer [cytosol]
Outputs: RFT1:14-3-3 tetramer [nucleoplasm]
Where:
  RFT1:14-3-3 tetramer = complex of 2 Homologues of 14-3-3 (LOC_Os02g36974), 2 Ghost homologue of RFT1

Members (9): BjuA03g30150S, BjuA04g09570S, BjuA07g16720S, BjuB01g32520S, BjuB02g30240S, BjuB05g21670S, BjuB06g07210S, BjuB07g28920S, BjuB08g25590S